Pantothenate and CoA Biosynthesis (SMP0319616, PW325286)

Organism: Phascolarctobacterium succinatutens YIT 12067
Category: Metabolite Pathway / Metabolic
Propagated by homology from SMP0000848

Summary
The CoA biosynthesis requires compounds from two other pathways: aspartate metabolism and valine biosynthesis. It requires a Beta-Alanine and R-pantoate. The compound (R)-pantoate is generated in two reactions, as shown by the interaction of alpha-ketoisovaleric acid, 5,10 methylene-THF and water through a 3-methyl-2-oxobutanoate hydroxymethyltransferase resulting in a tetrahydrofolic acid and a 2-dehydropantoate. 2-dehydropantoate interacts with hydrogen through a NADPH driven acetohydroxy acid isomeroreductase resulting in the release of NADP and R-pantoate. On the other hand L-aspartic acid interacts with a hydrogen ion and gets decarboxylated through an Aspartate 1- decarboxylase resulting in a carbon dioxide and a Beta-alanine. Beta-alanine and R-pantoate interact with an ATP driven pantothenate synthetase resulting in pyrophosphate, AMP, hydrogen ion and pantothenic acid. Pantothenic acid is phosphorylated through a ATP-driven pantothenate kinase resulting in a ADP, a hydrogen ion and D-4'-Phosphopantothenate. The latter interacts with a CTP and a L-cysteine resulting in a fused 4'phosphopantothenoylcysteine decarboxylase and phosphopantothenoylcysteine synthetase resulting in a hydrogen ion, a pyrophosphate, a CMP and 4-phosphopantothenoylcysteine. The latter compound interacts with a hydrogen ion through a fused 4'-phosphopantothenoylcysteine decarboxylase and phosphopantothenoylcysteine synthetase resulting in the release of carbon dioxide and 4-phosphopantetheine. 4-phosphopantetheine reacts with ATP, hydrogen ion and an phosphopantetheine adenylyltransferase resulting in a release of pyrophosphate, and dephospho-CoA. Dephospho-CoA reacts with an ATP driven dephospho-CoA kinase resulting in a ADP , a hydrogen ion and a Coenzyme A. Dephospho-CoA also reacts with 2-(5''-triphosphoribosyl)-3'-dephosphocoenzyme-A synthase (citG) to form both adenine and 2'-(5-Triphosphoribosyl)-3'-dephospho-CoA. In this pathway, all enzymes are essential for the cell growth. Biosynthetic pathway for producing CoA is same for most organisms (with exception of differences in the functionality of involved enzymes). In plants, every step is catalyzed by monofunctional enzymes instead of biofunctional enzymes.

Compounds and other labels in the diagram
(R)-pantoate; 2'-(5-Triphosphoribosyl)-3'-dephospho-CoA; 2,3-Dihydroxyisovaleric acid; 2-dehydropantoate; 4'-phosphopantetheine; 4'-Phosphopantothenoylcysteine; 5,10-Methylene-THF; Adenine; Adenosine diphosphate; Adenosine monophosphate; Adenosine triphosphate; Aspartate; Carbon dioxide; Coenzyme A; Cytidine monophosphate; Cytidine triphosphate; D-4'-Phosphopantothenate; Dephospho-CoA; Hydrogen Ion; L-Aspartic acid; L-Cysteine; NADP; NADPH; Pantothenic acid; Pyrophosphate; Tetrahydrofolic acid; Water; α-Ketoisovaleric acid; β-Alanine

Reactions among these elements
1. 4'-phosphopantetheine + Adenosine triphosphate + Hydrogen Ion => Pyrophosphate + Dephospho-CoA; catalyst: phosphopantetheine adenylyltransferase
2. Dephospho-CoA + Adenosine triphosphate => Hydrogen Ion + Adenosine diphosphate + Coenzyme A; catalyst: dephospho-CoA kinase
3. L-Aspartic acid + Hydrogen Ion => Carbon dioxide + β-alanine; catalyst: aspartate 1-decarboxylase
4. α-Ketoisovaleric acid + 5,10-Methylene-THF + Water => Tetrahydrofolic acid + 2-dehydropantoate; catalyst: 3-methyl-2-oxobutanoate hydroxymethyltransferase